Thiamine biosynthesis in Herminiimonas arsenicoxydans

Genome GCA_000026125.1 (Betaproteobacteria); 6 of 11 orthologous groups present.

- ThiC, 4-amino-2-methyl-5-hydroxymethylpyrimidine (HMP) synthase ThiC (COG0422; EC 4.1.99.17): HEAR0337 (CAL60561.1, 637 aa)
- ThiD, Hydroxymethylpyrimidine/phosphomethylpyrimidine kinase (COG0351; EC 2.7.1.49;EC 2.7.4.7): HEAR2263 (CAL62396.1, 263 aa), HEAR2749 (CAL62866.1, 281 aa)
- ThiS, Sulfur carrier protein ThiS (COG2104): HEAR0262 (CAL60490.2, 66 aa), HEAR0338 (CAL60562.1, 66 aa)
- ThiE, Thiamine monophosphate synthase (COG0352; EC 2.5.1.3): HEAR0264 (CAL60492.1, 203 aa)
- ThiG, Thiazole synthase ThiGH, ThiG subunit (COG2022; EC 2.8.1.10): HEAR0263 (CAL60491.1, 265 aa), HEAR0339 (CAL60563.1, 265 aa)
- ThiL, Thiamine monophosphate kinase (COG0611; EC 2.7.4.16): HEAR0642 (CAL60840.1, 319 aa)
Not found in this genome: ThiI (COG0301), ThiH (COG1060), ThiM (COG2145), ThiN (COG1564), ThiR (COG1992)
